L-threonine degradation via oxydo-reductase pathway in Cupriavidus plantarum

Class: Amino-acid degradation. Proteins placed by automatic annotation (unreviewed entries).

Sub-pathway: glycine from L-threonine
Step 2 of 2: glycine C-acetyltransferase (EC 2.3.1.29). Genes: kbl (C7419_102400, A0A316ERN1)
  glycine + acetyl-CoA = (2S)-2-amino-3-oxobutanoate + CoA [RHEA:20736]
